A KEGG organism pathway
Organism: Caballeronia cordobensis (Prokaryotes > Bacteria > Betaproteobacteria > Caballeronia)
Projected from a reference pathway through KEGG orthologs, so not all of it need apply to this organism.

[Genes]
- BRPE67_ACDS17870: serine acetyltransferase [K00640; EC 2.3.1.30]
- BRPE67_BCDS05140: serine O-acetyltransferase [K00640; EC 2.3.1.30]

This pathway is Exopolysaccharide biosynthesis - Caballeronia cordobensis.
KEGG pathway bue00543
Class: Metabolism > Glycan biosynthesis and metabolism
